EMBL GEMs Microbacterium foliorum DSM 12966: Amino acids and related molecules
Organism: Microbacterium foliorum DSM 12966
7 reactions and 6 genes.
The model file names no subsystems; reactions are grouped by the subsystem or pathway that their identifiers have in BiGG, VMH, KEGG or MetaCyc, so a group may be only a fragment of its pathway.

1. Acetylornithine deacetylase (ACODA_1), EC 3.5.1.14, 3.5.1.16
   N2-Acetyl-L-ornithine + H2O -> Acetate + L Ornithine  (cytosol)
   Genes: DXT68_RS08110 [WP_045255145_1]

2. Ornithine transaminase (ORNTA_1), EC 2.6.1.13
   2-Oxoglutarate + L Ornithine -> L-Glutamate + L-Glutamate 5-semialdehyde  (cytosol)
   Genes: rocD [WP_045253621_1]

3. Arginase (ARGN_1), EC 3.5.3.1
   L-Arginine + H2O -> Urea + L Ornithine  (cytosol)
   Genes: DXT68_RS06445 [WP_045255677_1]

4. Imidazolonepropionase (IZPN_1), EC 3.5.2, 3.5.2.7
   H2O + 4-Imidazolone-5-propanoate -> N-Formimidoyl-L-glutamate  (cytosol)
   Genes: hutI [WP_045253185_1]

5. Formimidoylglutamase (FGLU_1), EC 3.5.3.8
   H2O + N-Formimidoyl-L-glutamate -> L-Glutamate + Formamide  (cytosol)
   Genes: DXT68_RS12070 [WP_045253186_1]

6. L methionine R oxide reductase  trdrd (METSR_R1)
   Reduced thioredoxin + L methionine R oxide -> H2O + L-Methionine + Oxidized thioredoxin  (cytosol)
   Genes: msrB [WP_045252822_1]

7. L methionine R oxide  H2O2 (METSR_R2)
   Hydrogen peroxide + L-Methionine -> H2O + L methionine R oxide  (cytosol)
   Genes: msrB [WP_045252822_1]